Redox Metabolism in Streptomyces fulvoviolaceus NRRL B 2870
Subsystem of EMBL GEMs Streptomyces fulvoviolaceus NRRL B 2870, a genome-scale metabolic model of Streptomyces fulvoviolaceus NRRL B 2870. It holds 8 reactions and 9 genes.
The model file names no subsystems; reactions are grouped by the subsystem or pathway that their identifiers have in BiGG, VMH, KEGG or MetaCyc, so a group may be only a fragment of its pathway.

1. BMNMSHS
   Mycothiol (reduced) + Bimane => 2 H+ + Bimane conjugated mycothiol (mtb)  (cytosol)

2. Cys-1D-myo-inositol 2-deoxy-D-glucopyranoside synthase (CIGAMS)
   ATP + L-Cysteine + 1D-myo-inositol 2-deoxy-D-glucopyranoside => AMP + 2 H+ + Diphosphate + Cys-1D-myo-inositol 2-deoxy-D-glucopyranoside  (cytosol)
   Genes: WP_030608410.1

3. MYCTR
   NADP+ + 2 Mycothiol (reduced) <=> H+ + NADPH + Mycothiol (oxidized - dimer)  (cytosol)
   Genes: WP_030601119.1

4. MYCTR2
   Oxidized glutathione + 2 Mycothiol (reduced) <=> 2 Reduced glutathione + Mycothiol (oxidized - dimer)  (cytosol)
   Genes: WP_030601119.1

5. Peroxidase (multiple substrates) (PRDX), EC 1.11.1.7
   Hydrogen peroxide + Methanol => Formaldehyde + 2 H2O  (cytosol)
   Genes: WP_030605987.1

6. Aldehyde dehydrogenase  formaldehyde  NAD (ALDD1), EC 1.2.1.46
   Formaldehyde + H2O + NAD+ => Formate + 2 H+ + NADH  (cytosol)
   Genes: WP_030597280.1 or WP_030599704.1 or WP_030605227.1 or WP_030619290.1 or WP_030621621.1

7. FORMCOAL
   ATP + CoA + Formate => AMP + Formyl-CoA + Diphosphate  (cytosol)

8. Formyl coa hydrolase (FCOAH2), EC 3.1.2.10
   Formyl-CoA + H2O => CoA + Formate + H+  (cytosol)
   Genes: WP_030604254.1

Genes: WP_030597280.1, WP_030599704.1, WP_030605227.1, WP_030619290.1, WP_030621621.1, WP_030608410.1, WP_030604254.1, WP_030601119.1, WP_030605987.1